Organism: Homo sapiens

Components:
- HOXC4 (Homeobox protein Hox-C4, UniProt P09017)
- HOXB5 (Homeobox protein Hox-B5, UniProt P09067)
- SRC (Proto-oncogene tyrosine-protein kinase Src, UniProt P12931)
- C12orf75 (Overexpressed in colon carcinoma 1 protein, UniProt Q8TAD7)

hu.MAP: huMAP3_06944.1
Evidence: machine learning method evidence used in automatic assertion (ECO:0008004)

Complex: Predicted complex C12orf75-HOXB5-HOXC4-SRC
Complex Portal accession: CPX-17198